Glycine, serine, alanine, and threonine metabolism in Microbacterium chocolatum SIT 101
Subsystem of EMBL GEMs Microbacterium chocolatum SIT 101, a genome-scale metabolic model of Microbacterium chocolatum SIT 101. It holds 3 reactions and 2 genes.
The model file names no subsystems; reactions are grouped by the subsystem or pathway that their identifiers have in BiGG, VMH, KEGG or MetaCyc, so a group may be only a fragment of its pathway.

1. HSDx, EC 1.1.1.3
   L-Homoserine + Nicotinamide adenine dinucleotide <-> L-Aspartate 4-semialdehyde + H+ + Nicotinamide adenine dinucleotide - reduced  (cytosol)
   Genes: KZC50_RS14785 [WP_053547640_1]

2. L-allo-Threonine Aldolase, EC 4.1.2.5
   L-Allo-threonine -> Acetaldehyde + Glycine  (cytosol)
   Genes: WP_053546415.1

3. Threonine aldolase, EC 4.1.2.5
   L-Threonine -> Acetaldehyde + Glycine  (cytosol)
   Genes: WP_053546415.1